Methylglyoxal degradation in Xenopus tropicalis

Class: Secondary metabolite metabolism. Proteins placed by automatic annotation (unreviewed entries).

Sub-pathway: (R)-lactate from methylglyoxal
Step 1 of 2: lactoylglutathione lyase (EC 4.4.1.5). Genes: glo1 (TGas079b10.1-001, Q28BX7), glo1 (Q5BL69)
  (R)-S-lactoylglutathione = methylglyoxal + glutathione [RHEA:19069]

Not placed at a step:
Other members. Genes: glo1 (A0A8J0PJM2)
